Organism: Citrus clementina
Source: MapMan bin assignment (PLAZA 5.0)

Genes assigned to this bin (5):
LOC18031223, LOC18036914, LOC18041122, LOC18042965, LOC18048760

MapMan bin: Photosynthesis > photorespiration > serine hydroxymethyltransferase (SHM)
Identifier: 1.3.5
Parent bin: Photosynthesis > photorespiration
